Organism: Olea europaea
Source: MapMan bin assignment (PLAZA 5.0)

Genes assigned to this bin (1):
- Oeu002291.1

MapMan bin: Protein biosynthesis > translation initiation > mRNA loading > eIF-iso4F unwinding complex > component eIF-iso4E
Identifier: 17.4.2.4.1
Parent bin: Protein biosynthesis > translation initiation > mRNA loading > eIF-iso4F unwinding complex
